IMP biosynthesis via de novo pathway in Aspergillus flavus NRRL3357

Class: Purine metabolism. Proteins placed by automatic annotation (unreviewed entries).

Sub-pathway: 5-amino-1-(5-phospho-D-ribosyl)imidazole from N(2)-formyl-N(1)-(5-phospho-D-ribosyl)glycinamide
Step 1 of 2: phosphoribosylformylglycinamidine synthase (EC 6.3.5.3). Genes: F9C07_2283838 (A0A7U2MVG5)
  N(2)-formyl-N(1)-(5-phospho-beta-D-ribosyl)glycinamide + L-glutamine + ATP + H2O = 2-formamido-N(1)-(5-O-phospho-beta-D-ribosyl)acetamidine + L-glutamate + ADP + phosphate + H(+) [RHEA:17129]
Step 2 of 2: phosphoribosylformylglycinamidine cyclo-ligase (EC 6.3.3.1); phosphoribosylamine--glycine ligase (EC 6.3.4.13). Genes: F9C07_2284940 (B8ND53)
  2-formamido-N(1)-(5-O-phospho-beta-D-ribosyl)acetamidine + ATP = 5-amino-1-(5-phospho-beta-D-ribosyl)imidazole + ADP + phosphate + H(+) [RHEA:23032]
  5-phospho-beta-D-ribosylamine + glycine + ATP = N(1)-(5-phospho-beta-D-ribosyl)glycinamide + ADP + phosphate + H(+) [RHEA:17453]

Sub-pathway: 5-amino-1-(5-phospho-D-ribosyl)imidazole-4-carboxylate from 5-amino-1-(5-phospho-D-ribosyl)imidazole (carboxylase route)
Step 1 of 1: phosphoribosylaminoimidazole carboxylase (EC 4.1.1.21). Genes: F9C07_11128 (B8NSU4)
  5-amino-1-(5-phospho-D-ribosyl)imidazole-4-carboxylate + H(+) = 5-amino-1-(5-phospho-beta-D-ribosyl)imidazole + CO2 [RHEA:10792]

Sub-pathway: 5-amino-1-(5-phospho-D-ribosyl)imidazole-4-carboxamide from 5-amino-1-(5-phospho-D-ribosyl)imidazole-4-carboxylate
Step 2 of 2: adenylosuccinate lyase (EC 4.3.2.2). Genes: F9C07_1456588 (A0A7U2MMN1)
  (2S)-2-[5-amino-1-(5-phospho-beta-D-ribosyl)imidazole-4-carboxamido]succinate = 5-amino-1-(5-phospho-beta-D-ribosyl)imidazole-4-carboxamide + fumarate [RHEA:23920]
  N(6)-(1,2-dicarboxyethyl)-AMP = fumarate + AMP [RHEA:16853]

Sub-pathway: IMP from 5-formamido-1-(5-phospho-D-ribosyl)imidazole-4-carboxamide
Step 1 of 1: IMP cyclohydrolase (EC 3.5.4.10); phosphoribosylaminoimidazolecarboxamide formyltransferase (EC 2.1.2.3). Genes: F9C07_2281963 (A0A7U2QWZ9)
  IMP + H2O = 5-formamido-1-(5-phospho-D-ribosyl)imidazole-4-carboxamide [RHEA:18445]
  (6R)-10-formyltetrahydrofolate + 5-amino-1-(5-phospho-beta-D-ribosyl)imidazole-4-carboxamide = 5-formamido-1-(5-phospho-D-ribosyl)imidazole-4-carboxamide + (6S)-5,6,7,8-tetrahydrofolate [RHEA:22192]

Sub-pathway: N(1)-(5-phospho-D-ribosyl)glycinamide from 5-phospho-alpha-D-ribose 1-diphosphate
Step 1 of 2: amidophosphoribosyltransferase (EC 2.4.2.14). Genes: F9C07_6242 (B8ND72)
  5-phospho-beta-D-ribosylamine + L-glutamate + diphosphate = 5-phospho-alpha-D-ribose 1-diphosphate + L-glutamine + H2O [RHEA:14905]

Not placed at a step:
Other members. Genes: F9C07_2205330 (A0A7U2N2V9)
